OB05G29080 targets (part 1 of 2)
Oryza brachyantha, PlantRegMap

Method: promoter motif matches that lie in conserved elements or pass the FunTFBS conservation filter

Targets with a functional binding site (FunTFBS) (572):
OB01G46240, OB09G25640, OB06G33830, OB07G19140, OB07G29900, OB03G47820, OB03G10140, OB01G20050, OB04G11840, OB07G13960, OB01G45790, OB03G39840, OB0186G10020, OB07G14620, OB08G24850, OB10G10750, OB01G23570, OB08G22980, OB02G40970, OB01G13520, OB04G35630, OB0207G10020, MENG, OB02G30300, OB05G11120,
OB07G24960, OB04G19790, OB02G13140, OB07G32510, OB09G19980, OB09G23510, OB12G14340, OB03G17510, OB12G23090, OB05G25350, OB05G20730, OB06G32990, OB12G22300, OB02G45350, OB05G25440, OB09G20190, OB06G33620, OB10G26340, OB08G15690, OB02G31210, OB02G43040, OB07G21240, OB03G31690, OB03G46550, OB02G36210,
OB12G22850, OB01G24370, OB05G12470, OB09G19750, OB06G14570, OB07G27100, OB02G29580, OB02G13190, OB07G26630, OB05G27910, OB02G19480, OB03G29670, OB06G12940, OB03G31430, OB01G50970, OB09G20500, OB03G39320, OB05G11140, OB06G18360, OB01G15360, OB03G46120, OB04G27730, OB02G11890, OB02G12050, OB12G23320,
OB10G12890, OB07G25060, OB12G24760, OB02G17600, OB03G44710, OB03G39470, OB05G15430, OB05G23480, OB07G29160, OB01G29680, OB03G48530, OB11G17500, OB10G17570, OB10G14300, OB02G18020, OB04G16010, OB02G20880, OB12G23360, OB10G17280, OB11G24540, OB05G31590, OB08G11410, OB05G13700, OB03G33810, OB08G11730,
OB02G30170, OB02G15240, OB02G13150, OB01G20140, OB03G34930, OB08G26410, OB04G18840, OB11G25090, OB12G18180, OB05G26900, OB08G12660, OB03G40930, OB10G19560, OB02G22010, OB02G31510, OB10G15250, OB03G35620, OB08G25200, OB10G26110, OB10G22320, OB02G11060, OB07G21040, OB01G20540, OB08G25840, OB02G25310,
OB03G48060, OB01G29130, OB01G43580, OB01G51130, OB06G14990, OB02G13850, OB02G13330, OB02G17330, OB02G40130, OB04G23660, OB02G35170, OB04G22090, OB10G22370, OB11G21270, OB03G19210, OB01G53150, OB02G15330, OB01G25220, OB01G15170, OB01G47500, OB02G28960, OB07G28370, OB07G24290, OB09G24740, OB12G15250,
OB11G18690, OB03G26350, OB02G23190, OB02G42910, OB12G10130, OB12G13020, OB01G15370, OB03G15370, OB10G16200, OB02G13040, OB01G14200, OB01G34690, OB08G12910, OB08G24810, OB01G19890, OB08G13770, OB10G18330, OB02G21310, OB12G15030, OB03G15790, OB07G18450, OB02G11150, OB01G18870, OB06G11130, OB03G21670,
OB03G33860, OB08G29400, OB01G30660, OB09G12590, OB06G30520, OB10G17010, OB09G18040, OB06G25160, OB09G18670, OB07G32280, OB10G20180, OB04G24200, OB06G11560, OB01G29690, OB01G36670, OB12G16390, OB01G44220, OB09G27030, OB12G20510, OB06G33690, OB07G21880, OB01G50050, OB05G11790, OB09G18840, OB03G12160,
OB04G29510, OB02G38250, OB12G19970, OB07G24370, OB03G45150, OB06G34280, OB06G35910, OB02G23970, OB03G24500, OB01G49650, OB03G17570, OB12G23600, OB10G16860, OB12G24250, OB02G29390, OB04G20340, OB06G14430, OB03G23460, OB07G24970, OB05G10800, OB03G13090, OB08G30340, OB01G28200, OB05G13010, OB12G20730,
OB01G10870, OB04G28800, OB01G21520, OB05G29980, OB04G21420, OB04G24740, OB06G18490, OB01G50890, OB08G29300, OB04G27740, OB03G45210, OB08G13980, OB08G29350, OB04G29390, OB07G17540, OB03G36350, OB05G34890, OB06G20930, OB03G45190, OB03G16270, OB08G13250, OB09G23660, OB09G27150, OB01G51540, OB06G23320,
OB07G10570, OB06G29270, OB06G25330, OB01G16740, OB03G37370, OB04G25300, OB04G24580, OB10G10540, OB08G11050, OB03G30460, OB12G21990, OB12G25750, OB05G26990, OB12G26930, OB09G23950, OB04G29460, OB11G13290, OB07G29170, OB08G11950, OB05G12360, OB03G20070, OB09G16910, OB12G16550, OB01G52030, OB10G15540,
OB05G14650, OB01G50060, OB05G20490, OB10G23850, OB08G24260, OB12G14810, OB07G16100, OB01G21210, OB02G13840, OB05G21540, OB04G10320, OB06G11230, OB02G38510, OB08G30610, OB03G46490, OB04G33060, OB06G21540, OB08G23430, OB04G18260, OB04G27620, OB02G38970, OB03G42700, OB04G28280, OB02G40320, OB01G16810,
OB06G24400, OB06G31270, OB03G29710, OB01G18790, OB02G15620, OB07G15960, OB01G13910, OB10G18410, OB03G41280, OB05G10770, OB12G12960, OB07G20810, OB06G18150, OB07G16430, OB10G11590, OB02G37750, OB03G26720, OB02G38660, OB05G28750, OB03G39340, OB01G37490, OB04G32000, OB04G15440, OB01G35400, OB10G15530,
OB02G31080, OB02G31590, OB01G45840, OB06G27920, OB03G37650, OB12G21190, OB0072G10020, OB09G17430, OB09G11660, OB12G24190, OB10G22200, OB08G26450, OB04G35700, OB05G32010, OB03G40160, OB01G17670, OB09G26290, OB04G13960, OB03G40440, OB04G24240, OB05G15490, OB04G20640, OB10G22190, OB03G17230, OB01G30730,
OB03G27300, OB06G27830, OB03G25400, OB07G25070, OB09G21880, OB01G33930, OB08G10220, OB08G13640, OB05G31230, OB02G21200, OB04G24900, OB04G27610, OB12G20490, OB03G15880, OB05G31350, OB12G23870, OB03G38000, OB08G19400, OB02G42970, OB06G16710, OB01G53500, OB02G13200, OB10G18380, EPlOBRG00000001634, OB03G30390,
OB01G40070, OB07G22140, OB11G11050, OB10G14380, OB06G17290, OB07G18040, OB02G24720, OB12G21020, OB12G24680, OB04G31580, OB02G32820, OB05G13980, OB09G21470, OB08G12890, OB08G30380, OB03G44650, OB01G26540, OB07G28190, OB03G37620, OB02G24190, OB12G19510, OB06G25980, OB02G40930, OB06G14320, OB11G27470,
OB07G16990, OB03G30180, OB01G46250, OB07G24860, OB01G24880, OB03G21260, OB06G17760, OB04G14320, OB01G16660, OB01G34350, OB01G54440, OB03G31590, OB03G11430, OB03G29970, OB03G14300, OB0066G10040, OB0129G10010, OB06G14250, OB02G27980, OB03G13560, OB07G12420, OB02G36240, OB08G10450, OB06G24160, OB05G31770,
OB12G24450, OB10G17270, OB03G13400, OB01G23170, OB04G21590, OB02G12890, OB03G24870, OB11G23010, OB02G38080, OB03G43690, OB01G17150, OB08G17240, OB02G41100, OB01G15210, OB01G19050, OB10G26150, OB10G20300, OB05G10920, OB02G38170, OB10G17580, OB04G20060, OB04G11030, OB04G33450, OB03G38840, OB01G37400,
OB03G14520, OB06G11170, OB03G12960, OB08G14780, OB11G12490, OB06G21720, OB06G16160, OB06G29390, OB03G41100, OB02G30490, OB06G13020, OB07G17930, OB09G21870, OB05G31630, OB07G25350, OB02G13480, OB01G34870, OB05G29540, OB03G37690, OB05G31880, OB05G16510, OB02G10600, OB12G15020, OB03G26710, OB07G31840,
OB04G27700, OB01G50550, OB05G13020, OB08G13440, OB06G21700, OB11G14670, OB01G38840, OB02G17550, OB09G19940, OB07G17530, OB03G48540, OB08G12550, OB10G17450, OB07G29530, OB02G31830, OB05G11880, OB08G22110, OB02G33680, OB06G21510, OB12G19960, OB03G46850, OB12G13470, OB02G21530, OB01G32240, OB05G33240,
OB01G43160, OB03G42000, OB11G24370, OB01G12550, OB01G25670, OB0053G10070, OB02G37420, OB01G53680, OB07G32230, OB07G31960, OB12G16970, OB01G31680, OB0072G10010, OB03G14670, OB02G43030, OB03G39140, OB12G23410, OB02G17590, OB09G15980, OB10G11830, OB12G22120, OB04G33970, OB05G32030, OB01G41010, OB07G32740,
OB05G18550, OB05G24030, OB09G24770, OB02G11600, OB07G18220, OB07G31550, OB02G39210, OB06G33340, OB02G11820, OB04G19070, OB03G29180, OB03G16110, OB02G45120, OB06G33970, OB01G31010, OB03G44660, OB10G18100, OB05G32770, OB09G18130, OB03G20560, OB02G20890, OB03G39710, OB01G11020, OB06G28450, OB11G22560,
OB01G44750, OB04G29130, OB09G26760, OB08G24270, OB08G24800, OB01G41060, OB01G50650, OB05G15790, OB06G32400, OB03G33230, OB02G26190, OB05G32920, OB03G35500, OB04G16990, OB03G18810, OB04G30190, OB05G28510, OB07G11320, OB07G13870, OB02G22740, OB03G31420, OB03G11370

Targets with a motif in a conserved element (3641):
OB03G33530, OB02G40230, OB03G42400, OB02G43810, OB12G17430, OB05G10940, EPlOBRG00000001858, OB03G26120, OB08G27300, OB02G27410, OB04G26820, OB03G42310, OB01G43190, MOCS3, OB08G12190, OB06G33920, OB02G28870, OB05G32000, OB12G17120, OB01G36490, OB10G24470, OB06G22430, OB01G11640, OB04G10470, OB11G10390,
OB06G20530, OB05G23170, OB05G12570, OB03G22650, OB08G14140, OB07G25970, OB05G11460, OB03G41510, OB06G13640, OB01G48800, OB01G14070, OB05G26650, OB03G20110, OB04G34720, OB03G48390, OB12G13810, OB03G36340, OB12G21300, OB08G29990, OB07G13710, OB04G24010, OB03G46830, OB01G33950, OB03G26210, OB05G32410,
OB05G22090, OB01G38270, OB08G19430, OB04G10650, OB03G19320, OB09G24280, OB07G21890, OB10G24950, OB01G29850, OB03G32660, OB09G24870, OB02G26110, OB06G13700, OB03G16680, OB03G10820, OB06G14720, OB05G32480, OB06G17460, OB07G25660, OB06G20660, OB08G25640, OB05G35100, OB11G20480, OB02G42650, OB09G19800,
OB05G29260, OB03G39420, OB04G33540, OB04G27830, OB07G29460, OB06G21390, OB04G24160, OB09G21830, OB05G29370, OB06G17880, OB01G39430, OB03G27420, OB01G19950, OB03G13240, OB05G27260, OB06G20630, OB07G22830, OB06G12350, OB11G22570, OB12G14930, OB01G19700, OB12G10900, OB03G43630, OB05G23830, OB10G21880,
OB03G15420, OB02G37400, OB01G14170, OB08G30350, OB04G19180, OB03G22330, OB01G49970, OB06G16070, OB01G44590, OB09G20440, OB06G17090, OB03G24720, OB11G18390, OB05G19920, OB04G28680, OB02G26940, OB01G53760, OB0037G10170, OB02G36230, OB02G16000, OB02G37700, OB03G16360, OB07G27870, OB11G13160, OB01G50630,
OB02G39870, OB03G38060, OB04G10700, OB08G23920, OB01G48420, OB05G13140, EFTS, OB02G43290, OB10G22110, OB02G37390, OB09G21440, OB10G25940, OB03G20090, OB06G34470, OB03G26490, OB06G14960, OB07G18370, OB07G27500, OB08G12620, OB06G27820, OB11G24700, OB01G12090, OB03G35120, OB02G11990, OB02G22670,
OB02G41780, OB03G32300, OB06G16090, OB01G16430, OB03G14960, OB10G26040, OB08G19340, OB01G31990, OB04G26600, OB02G27660, OB03G33490, OB06G21190, OB06G12140, OB06G22440, OB03G21090, OB01G12130, OB08G30130, OB08G14010, OB01G21300, OB04G23190, OB01G48820, OB10G26140, OB03G38450, OB04G37180, OB02G27990,
OB03G26580, OB05G28700, OB10G23170, OB12G13640, OB09G15220, OB12G14610, OB01G51590, OB07G29350, OB03G25320, EPlOBRG00000000899, OB03G13370, OB01G54430, OB04G14900, OB11G22510, OB08G17980, OB06G26730, OB03G17210, OB09G24590, OB03G28800, OB04G28770, OB08G27560, OB04G26920, OB07G12220, OB09G14200, OB10G27000,
OB01G37100, OB0192G10060, OB02G25820, OB08G22370, OB04G27100, OB05G14940, OB09G15840, OB12G10730, OB03G22990, OB07G15440, OB03G23120, OB03G42280, OB02G19520, OB04G34540, OB03G20610, OB04G23850, OB05G12990, OB08G21480, OB05G30850, OB05G27890, OB02G31620, OB03G45080, OB03G23810, OB04G29520, OB01G43410,
OB07G19880, OB09G20420, OB03G14680, OB12G22470, OB01G15940, OB04G27270, OB10G10560, OB04G35160, OB06G24310, OB06G31160, OB01G39630, OB06G11570, OB04G29140, OB03G28370, OB06G26520, OB04G20270, OB08G22080, OB05G29820, OB03G12950, OB07G29410, OB04G29000, OB05G31500, OB04G28900, OB04G12630, OB01G53740,
OB05G32890, OB09G10100, OB01G48110, OB01G38230, OB08G11110, OB05G13380, OB06G12950, OB04G12520, OB08G27020, OB05G29610, OB04G36220, OB01G10120, OB03G28280, OB02G39320, OB04G20390, OB10G22920, OB07G27230, OB02G34050, OB01G18490, OB02G43170, OB04G21950, OB02G44920, OB04G16760, OB07G24060, OB04G27370,
OB12G18600, OB03G30520, OB0180G10020, OB03G37020, OB06G11450, OB02G14710, OB01G16900, OB08G24120, OB01G12210, OB01G35730, OB08G11350, OB05G12280, OB02G39920, OB06G25270, OB06G35380, OB03G11680, OB08G11090, OB02G22890, EPlOBRG00000001576, OB05G26770, OB06G23860, OB03G25090, EPlOBRG00000001660, OB08G25130, OB02G15260,
OB03G11670, OB03G42200, OB08G30870, OB09G23500, OB01G32260, OB08G30700, OB12G20420, OB06G28430, OB12G11620, OB03G22510, OB09G14900, OB05G31170, OB05G28500, OB07G29840, OB12G22050, OB01G39620, OB04G19890, OB11G13100, OB12G21400, OB10G17660, OB04G23330, OB04G36530, OB01G36790, OB07G24360, OB11G12990,
OB01G15900, OB03G19670, OB04G34200, OB03G15630, OB04G28510, OB03G40780, OB0042G10020, OB11G15020, OB01G47230, OB01G41140, OB08G13100, OB03G38110, OB01G40340, OB09G10040, OB05G22430, OB01G49130, OB08G23090, OB12G23490, OB12G25530, OB12G20480, OB08G14830, OB07G22200, OB02G25620, OB08G14670, OB07G28680,
OB03G32520, OB01G22590, OB04G26430, OB02G45230, OB02G16280, OB03G45700, OB01G13350, OB02G34240, OB07G30720, OB03G46150, OB09G24680, OB01G19620, OB01G48660, OB01G53270, OB03G40700, OB04G27990, OB04G28230, OB10G25970, OB02G19280, OB02G16950, OB04G30530, OB05G33280, OB02G30900, OB02G17120, OB02G44350,
OB07G26240, OB03G42360, OB09G16090, OB03G48100, OB10G21030, OB09G26920, OB09G14340, OB05G26950, OB04G25400, OB10G23980, OB08G30150, OB06G26280, TOP6A, OB11G12770, OB02G38950, OB04G30440, OB01G54010, OB02G42520, OB10G25010, OB02G37620, OB07G22220, OB12G22770, OB11G19230, OB03G15240, OB04G30960,
OB02G14830, OB05G31860, OB07G25760, OB04G10220, OB01G38480, OB01G10230, OB04G30790, OB03G44430, OB05G23180, OB05G18560, OB04G17100, OB07G24080, OB03G23270, OB01G10200, OB02G11430, OB10G17790, OB03G19170, OB03G41180, OB07G32880, OB09G24710, OB04G27190, OB01G48740, OB06G13890, OB01G36770, OB10G21130,
OB10G26950, OB04G16450, OB03G48520, OB03G44720, OB01G20820, OB08G14690, OB04G25880, OB10G17110, OB03G32500, OB04G23010, OB01G49300, OB05G30530, OB01G43070, OB01G13360, OB01G38910, OB02G32410, OB09G15690, OB06G31680, OB01G47450, OB04G19270, OB01G49610, OB02G18920, OB01G44780, OB10G13460, OB06G27970,
OB10G19430, OB03G21230, OB06G18760, OB07G19980, OB04G23780, OB03G27270, OB06G24670, OB05G16630, OB02G34680, OB06G18230, OB04G23420, OB04G35120, OB01G47930, OB04G36840, OB02G37880, OB03G48680, OB05G21130, OB03G16330, OB01G35940, OB04G31920, OB05G31110, OB08G11380, OB06G35040, OB03G35690, OB03G29540,
OB02G16410, OB02G42770, OB04G35760, OB04G32370, OB12G21690, OB11G16800, OB07G14240, OB02G16810, OB07G27780, OB11G15030, OB08G26000, OB02G15660, OB01G20250, OB07G29430, OB01G22470, OB07G31570, OB08G25180, OB03G20580, OB01G50160, OB09G18030, OB05G19520, OB01G50190, OB12G11820, OB02G37380, OB07G30080,
OB05G23280, OB03G30210, OB06G31000, OB10G20340, OB04G35810, OB01G50260, OB02G10620, OB01G15660, OB02G13390, OB01G39550, OB11G20770, OB01G23020, OB05G34590, OB08G18070, OB05G20720, OB02G43280, OB01G25610, OB05G27250, OB06G26420, OB03G42320, OB10G19910, OB12G18060, OB06G14770, OB03G23640, OB02G40870,
OB09G17580, OB04G34070, OB07G11050, OB03G16590, OB06G19550, OB05G33430, OB08G21880, OB11G15070, OB04G21910, OB04G30010, OB12G21680, OB05G20320, OB01G42430, OB06G13920, OB03G46960, OB01G32130, OB04G35090, OB11G20010, OB06G15140, OB04G26420, OB04G19320, OB01G28680, OB06G13470, OB03G21610, OB05G12230,
OB02G34630, OB10G10370, OB03G48550, OB02G22350, OB05G29770, OB05G23730, OB07G13060, OB12G25230, OB03G21070, OB12G26740, OB12G25740, OB08G11720, OB03G15580, OB05G21270, OB06G23380, OB09G21500, OB01G43220, OB01G32840, OB04G29930, OB06G16740, OB05G21190, OB08G25230, OB03G42730, OB06G26410, OB02G44630,
OB03G44490, OB07G24910, OB07G29070, OB08G28480, OB07G30600, OB03G16340, OB03G45980, OB09G18150, OB01G20810, OB06G32940, OB05G14640, OB01G10130, OB01G23630, OB01G17040, OB03G24990, OB11G23290, OB03G21460, OB02G42990, OB02G26490, OB03G33170, OB01G49960, OB03G10630, OB01G40090, OB03G38960, OB03G47050,
OB04G28600, OB02G18280, OB07G18780, OB06G24720, OB0073G10030, OB02G13450, OB04G27920, OB08G12050, OB05G12580, OB03G35970, OB02G16930, OB07G18770, OB05G13280, OB03G38740, OB07G30250, OB09G14350, OB08G29310, OB07G13400, OB09G25850, EPlOBRG00000001733, OB11G25150, OB02G29200, OB05G28650, OB01G38590, OB01G47780,
OB03G17120, OB03G20140, OB08G30050, OB01G37110, OB03G25080, OB12G16620, OB12G11410, OB04G32870, OB02G33510, OB03G41200, OB06G14830, OB05G19960, OB02G26800, OB01G48490, OB12G21510, OB03G22130, OB01G50120, OB02G35750, OB12G24930, OB03G16910, OB06G20550, OB09G24380, OB08G17030, OB02G28010, OB01G40280,
OB02G26550, OB01G34240, OB06G12690, OB06G24840, OB05G33680, OB05G14280, OB03G30090, OB09G15380, OB06G21950, OB08G11340, OB01G23830, OB03G39760, OB02G10200, OB10G25760, OB06G12550, OB08G19460, OB06G31730, OB01G18820, OB02G38890, OB03G42330, OB03G25370, OB06G35110, OB05G22940, OB08G22200, OB11G20740,
OB08G28100, OB01G53280, OB02G12130, OB06G32860, OB11G22930, OB01G34640, OB04G25390, OB11G21170, OB07G11330, OB03G17560, OB07G21170, OB06G19430, OB08G25460, OB01G35750, OB03G47500, OB03G11920, OB08G30880, OB02G28930, OB01G45390, OB05G20630, OB07G27860, OB01G40230, OB03G20480, OB07G26770, OB09G19860,
OB12G26230, OB07G12700, OB02G36410, OB10G15420, OB09G20000, OB02G29820, OB02G45440, OB02G18350, OB01G48700, OB10G13510, OB06G34590, OB07G31770, OB01G47760, OB10G26010, OB08G22300, OB10G25900, OB10G22060, OB12G21010, OB01G40490, OB02G35500, OB02G14520, OB03G16440, OB09G15600, OB03G28750, OB02G15200,
OB03G14910, OB01G42010, OB07G17200, OB04G22210, OB05G14880, OB03G42130, OB09G22080, OB04G35570, OB02G27790, OB12G20710, OB12G16320, OB02G34310, OB09G15320, OB08G24220, OB08G21620, OB12G20840, OB12G20540, OB10G17950, OB02G39280, OB04G37800, OB03G47070, OB01G47340, OB05G13540, OB01G35080, OB02G20650,
OB03G24160, OB04G35400, OB08G10990, OB01G35300, OB06G17870, OB12G14110, OB01G14830, OB01G31460, OB08G26120, OB02G31870, OB01G23390, OB11G16070, OB04G23960, OB05G19830, OB07G16850, OB05G35750, OB03G41600, OB04G29600, OB10G22460, OB09G24200, OB04G36210, OB04G30130, OB02G12570, OB09G15760, OB02G11560,
OB09G17000, OB01G47350, OB01G34310, OB12G21720, OB04G31160, OB04G27750, OB03G15760, OB10G12370, OB01G34600, OB05G11810, OB01G11370, OB01G17490, OB12G16400, OB09G17640, OB07G18070, OB11G13200, OB01G45600, OB08G25610, OB11G22280, OB07G10670, OB04G29990, OB06G28620, OB08G27690, OB02G38390, OB04G29720,
OB04G11220, OB11G22430, OB02G18410, OB10G10150, OB06G25420, OB03G37520, OB09G17180, OB02G18040, OB05G26150, OB05G29450, OB01G19820, OB05G22750, OB05G28490, OB02G12260, OB02G44590, EPlOBRG00000001530, OB01G44660, OB04G32960, OB03G11230, OB03G28650, OB09G13190, OB03G32350, OB03G45690, OB08G23710, OB03G20550,
OB08G16320, OB04G27360, OB04G20970, OB0055G10060, OB03G39620, OB03G28130, OB12G24720, OB0037G10360, OB11G24870, OB07G25290, OB05G27000, OB02G10420, OB01G27850, OB11G12790, OB06G23000, OB01G30520, OB12G21310, OB10G24330, OB08G30760, OB06G23580, OB06G32760, OB10G17380, OB01G27120, OB01G53670, OB09G21400,
OB11G13120, OB10G23790, OB02G30360, OB01G13100, OB03G46720, EPlOBRG00000001563, OB04G37340, OB05G32620, OB04G34060, EPlOBRG00000000482, OB02G28480, OB03G29270, OB03G25660, OB01G22280, OB12G17580, OB04G12610, OB05G29070, OB05G14290, OB05G34360, OB04G25420, OB10G19960, OB09G18300, OB08G24150, OB03G34660, OB03G41550,
OB03G18760, OB05G15740, OB10G20930, OB10G26580, OB05G29830, OB06G16260, OB02G39290, OB03G29460, OB11G12040, OB08G18380, OB03G21020, OB03G44640, OB03G20740, OB11G23670, OB02G35400, OB04G28880, OB05G31100, OB06G25200, OB01G45800, OB11G11440, OB12G13530, OB01G23410, OB03G37140, OB01G46950, OB03G17440,
OB10G19510, OB12G19440, OB02G14360, OB02G17660, OB01G38530, OB06G12730, OB04G35930, OB01G50460, OB04G36660, OB06G20470, OB01G25780, OB02G28490, OB01G15890, OB07G17750, OB01G35870, OB02G18390, OB06G14380, OB02G45090, OB09G19660, OB09G15010, OB05G17960, OB02G34890, OB04G30330, OB02G38960, OB10G15390,
OB03G28570, OB12G21570, OB08G14040, OB02G11250, OB05G32540, OB08G16560, OB02G26000, OB03G46570, OB04G20510, OB05G31130, OB04G29120, OB10G14010, OB01G54390, OB03G22950, OB05G13250, OB06G12980, OB07G23570, OB06G11650, OB03G25310, OB06G12420, OB05G27400, OB06G11880, OB06G17930, OB04G27090, OB12G13340,
OB07G30640, OB08G30850, OB08G30410, OB03G14070, OB01G54990, OB08G26520, OB04G27130, OB03G29530, OB04G28540, OB12G13650, OB02G43050, OB01G49640, OB09G22490, OB06G15600, OB10G21990, OB01G41380, OB04G28640, OB05G28020, OB03G43680, OB09G24450, OB01G40060, OB10G24610, OB02G25520, OB11G25180, OB04G31830,
OB10G21340, EPlOBRG00000001732, OB03G21740, OB03G23970, OB01G44460, OB10G16750, OB06G13970, OB07G12130, OB06G25870, OB01G14150, OB02G30070, OB12G20880, OB05G30770, OB02G44700, OB06G23420, OB09G22060, OB05G22040, OB08G26150, OB03G17050, OB08G11140, OB05G35440, OB07G29240, OB03G12880, OB03G46190, OB11G25140,
OB02G14090, OB02G33490, OB06G30030, OB11G26430, OB03G28970, OB09G25770, OB01G21500, OB09G15410, OB08G29250, OB06G30970, OB03G41120, OB09G24210, OB03G41010, OB08G30560, OB05G33290, OB03G26630, OB12G14820, OB07G22430, OB03G38490, OB01G29100, OB07G26920, OB03G35510, OB03G15960, OB02G29490, OB03G18450,
OB02G30580, OB04G24680, OB01G46180, OB11G18740, OB04G33990, OB01G41330, OB05G24990, OB08G22810, OB09G22980, OB02G45140, OB06G15010, OB03G40180, OB09G13290, OB07G15010, OB01G25650, OB02G23070, OB06G35550, OB06G25540, OB12G16980, EPlOBRG00000000682, OB11G21400, OB01G47090, OB01G44560, OB03G21370, OB11G22520,
OB02G20240, OB09G17780, OB03G16610, OB04G21730, OB07G22860, OB03G17400, OB01G34980, OB02G27640, OB03G37640, OB01G45870, OB04G17370, OB02G38570, OB02G41670, OB06G12190, OB01G45810, OB06G10170, EPlOBRG00000001529, OB08G13580, OB12G23700, OB11G13640, OB02G12790, OB09G19270, OB01G15710, OB0055G10010, OB01G40320,
OB04G31070, OB02G14490, OB12G15110, OB02G14620, OB08G19600, OB10G23330, OB11G24040, OB03G39200, OB03G43860, OB01G32870, OB08G17830, OB01G19130, OB08G10810, OB08G23200, OB04G20160, OB10G24540, OB08G12390, OB02G42690, OB09G18050, OB02G37850, OB06G31020, OB11G10250, OB06G28000, OB08G22730, OB08G29230,
OB07G30510, OB07G28810, OB12G10550, OB02G14080, OB01G16160, OB02G30590, OB07G28500, OB11G10970, OB10G17440, OB06G16190, OB02G21210, OB08G26220, OB01G33450, OB09G20850, OB05G10480, OB08G30730, OB04G21900, OB07G32780, OB02G15880, OB01G39370, OB01G47530, OB07G19440, OB03G45130, OB03G36410, OB01G42510,
OB02G43690, OB03G40290, OB09G25650, OB05G27010, OB12G13460, OB02G10760, OB08G29110, OB02G25730, OB02G31140, OB01G35700, OB06G15070, OB06G26470, OB03G28220, OB02G31330, OB03G28520, OB07G14550, OB02G12100, OB09G16330, OB07G11870, OB02G42750, OB03G47990, OB03G42140, OB03G14970, OB02G14210, OB04G13590,
OB11G23360, OB03G32740, OB06G28770, OB04G27380, OB02G37040, OB01G43260, OB07G32660, OB04G15540, OB01G39310, OB04G36970, OB04G36320, OB03G33420, OB06G28660, OB02G43370, OB04G16080, OB03G43900, OB02G43590, OB03G15910, OB08G13260, OB01G10030, OB07G23500, OB05G30590, OB02G28410, OB05G31870, OB05G13420,
OB02G35520, OB07G10890, OB12G12880, OB01G47820, OB07G31700, OB03G10500, OB04G23930, OB02G41190, OB03G19150, OB05G24780, OB08G21830, OB04G17260, OB01G35320, OB04G33130, OB12G14100, OB08G30590, OB06G20940, OB09G16560, OB08G16270, OB09G24880, OB02G23180, OB01G45910, OB01G44960, OB02G31570, OB10G22730,
OB06G14790, OB03G16080, OB01G39070, OB04G18730, OB07G12900, OB02G39970, OB05G29310, OB11G12630, OB05G17480, OB01G53830, OB03G12430, OB08G27910, OB06G31780, OB02G14660, OB09G24560, OB07G18110, OB06G18370, OB05G28640, OB04G22060, OB01G17480, OB06G27770, OB03G16470, OB03G32540, OB04G24100, OB02G39640,
OB06G16250, OB02G14880, OB02G27330, OB06G32180, OB09G22120, OB05G13370, OB02G44960, OB01G42130, OB06G24910, OB08G21260, OB03G21300, OB01G34260, OB01G54800, OB06G13990, OB06G10450, OB03G42810, OB07G16670, OB09G24510, OB02G34980, OB08G24520, OB02G28880, OB01G54780, OB01G52210, OB03G41520, OB05G19560,
OB09G10150, OB01G30430, OB03G18690, OB11G22040, OB02G43980, OB10G25540, OB12G23860, OB11G16080, OB11G12380, OB09G26870, OB03G27080, OB01G40990, OB02G32570, OB04G33390, OB03G42110, OB06G22010, OB08G25950, OB02G43780, OB02G34390, OB11G21910, OB02G37450, OB09G16010, OB01G54190, OB03G41770, OB07G27330,
OB08G25270, OB02G22900, OB08G25670, OB03G21110, OB09G25240, OB03G41800, OB04G25590, OB05G35340, OB02G26580, OB02G37290, OB05G30700, OB10G23150, OB02G16870, OB12G25190, OB08G30100, OB07G24310, OB06G14470, OB08G27090, OB09G20630, OB08G26440, OB09G12790, OB03G22120, OB02G30140, OB04G13910, OB04G34520,
OB03G26080, OB02G35300, OB03G15770, OB01G12040, OB10G25640, OB09G22900, OB02G44900, OB07G32000, OB02G15310, OB03G27710, OB04G32030, OB03G46510, OB02G34210, OB02G28810, OB03G18000, OB02G42940, OB01G42330, OB12G14190, OB12G11540, OB02G31520, OB07G25960, OB07G11400, OB01G10520, OB06G23840, OB02G32060,
OB01G11610, OB01G45130, OB12G20580, OB0137G10040, OB02G29400, OB01G42170, OB02G31940, OB01G28770, OB01G25200, OB09G22210, OB03G39790, OB05G10440, OB06G16990, OB05G20950, OB06G29800, OB01G26660, OB04G17740, OB06G15700, OB05G10160, OB04G18170, OB06G17510, OB03G20870, OB04G12530, OB01G50840, OB02G31720,
OB05G16650, OB01G20030, OB08G15440, OB01G15700, OB11G17490, OB05G30740, OB09G24110, OB07G32180, OB09G26220, OB02G10950, OB09G18780, OB02G26640, OB02G24220, OB04G18680, OB01G16420, OB02G34990, OB02G40830, OB01G33790, OB02G20350, OB06G13210, OB01G51560, OB08G23080, OB12G14720, OB04G34690, OB03G47510,
OB02G31260, OB06G28060, OB06G12630, OB12G14230, OB03G13060, OB02G40890, OB12G21530, OB02G13750, OB05G21930, OB10G25750, OB01G28660, OB01G32370, OB01G32650, OB06G35280, OB03G15390, OB01G36410, OB03G37960, OB02G33480, OB01G47720, OB07G25980, OB10G26650, OB09G24160, OB08G13140, OB06G30190, OB03G36570,
OB08G21380, OB07G29510, OB07G26850, OB11G16450, OB04G28050, OB09G15830, OB05G32420, OB04G23130, OB08G24610, OB09G15520, OB03G44550, OB09G23710, OB01G50830, OB05G30790, OB09G16720, OB12G20560, OB02G32140, OB03G11780, OB05G28890, OB02G12770, OB05G24460, OB03G14890, OB08G12250, OB06G15750, OB07G12410,
OB06G14920, OB05G12610, OB04G31590, OB02G39080, OB02G35620, OB01G46350, OB12G13680, OB05G23500, OB04G30380, OB05G32940, OB04G18400, OB11G14130, OB02G12360, OB07G25510, OB08G11580, OB05G23110, OB01G17780, OB12G17130, OB07G18530, OB10G10270, OB01G49540, OB01G16400, OB08G30360, OB07G14340, OB06G18520,
OB01G29260, OB03G35440, OB07G21700, OB01G39220, OB01G10330, OB04G27300, OB07G28540, OB08G20820, OB02G30250, OB02G19350, OB12G10520, OB09G12110, OB03G46670, OB03G16710, OB12G23280, OB05G21300, OB02G17290, OB07G16140, OB02G43250, OB11G18150, OB05G15820, OB04G14790, OB01G33860, OB09G18240, OB03G46630,
OB12G19870, OB07G28180, OB01G22040, OB08G22320, OB05G15390, OB02G24530, OB08G27590, OB09G15850, OB09G24040, OB01G46890, OB02G27750, OB10G23180, OB01G42730, OB06G13070, OB01G27190, OB02G23770, OB04G25720, OB02G45070, OB03G14510, OB07G13330, OB07G30020, OB10G11700, OB03G11100, OB05G11060, OB05G28470,
OB09G13720, OB04G11200, OB04G36900, OB02G37770, OB08G25360, OB03G43160, OB02G11570, OB03G47350, OB12G15000, OB04G18870, PSD2, OB03G34720, OB09G19140, OB06G25660, OB06G17570, OB08G10010, OB08G17950, OB06G18500, OB04G33270, OB03G42860, OB02G42640, OB08G22940, OB05G14770, OB07G27490, OB02G27530,
OB02G24020, OB01G38780, OB01G49740, OB03G12090, OB08G28720, OB03G24260, OB03G10520, OB06G13710, OB03G48420, OB02G36610, OB02G28730, OB01G50980, OB02G14650, OB02G43740, OB02G42900, OB03G24530, OB04G25500, OB03G39780, OB03G34780, OB01G35310, OB12G23620, OB03G17460, OB04G23860, OB10G26880, OB03G25410
